A KEGG organism pathway
Organism: Apis cerana (Asiatic honeybee) (Eukaryotes > Animals > Insects > Hymenoptera)
Genes are placed on KEGG's reference pathway by orthology. The organism may not use every step.

[Reaction sequence 1 (genes listed for only part of it)]
1) Ammonia => L-Glutamine. ATP + L-Glutamate + Ammonia <=> ADP + Orthophosphate + L-Glutamine (R00253, EC 6.3.1.2). Catalysed by glutamine synthetase: Gs2 (107999138).
2) L-Glutamine => Carbamoyl phosphate. 2 ATP + L-Glutamine + HCO3- + H2O <=> 2 ADP + Orthophosphate + L-Glutamate + Carbamoyl phosphate (R00575, EC 6.3.5.5). Catalysed by carbamoyl-phosphate synthase / aspartate carbamoyltransferase / dihydroorotase: rudimentary (108002626).
3) Carbamoyl phosphate => L-Citrulline. Reaction R01398. No gene is listed for this step.
4) L-Citrulline => N-(L-Arginino)succinate. ATP + L-Citrulline + L-Aspartate <=> AMP + Diphosphate + N-(L-Arginino)succinate (R01954, EC 6.3.4.5). Catalysed by argininosuccinate synthase: Ass (107998184).
5) N-(L-Arginino)succinate => L-Arginine. N-(L-Arginino)succinate <=> Fumarate + L-Arginine (R01086, EC 4.3.2.1). Catalysed by argininosuccinate lyase: Argl (108001839).
6) L-Arginine => CO2 + Ammonia. Reaction R13308. No gene is listed for this step.

[Further reactions]
N-Acetylornithine => L-Ornithine. N-Acetylornithine + H2O <=> Acetate + L-Ornithine (R00669, EC 3.5.1.14). Catalysed by aminoacylase: 107993607.
L-Arginine => L-Ornithine + Urea. L-Arginine + H2O <=> L-Ornithine + Urea (R00551, EC 3.5.3.1). Catalysed by arginase: arg (107999535).
L-Glutamate <=> Ammonia. L-Glutamate + NAD+ + H2O <=> 2-Oxoglutarate + Ammonia + NADH + H+ (R00243, EC 1.4.1.3). Catalysed by glutamate dehydrogenase (NAD(P)+): Gdh (107999852).
L-Glutamate <=> Ammonia. L-Glutamate + NADP+ + H2O <=> 2-Oxoglutarate + Ammonia + NADPH + H+ (R00248, EC 1.4.1.3). Catalysed by glutamate dehydrogenase (NAD(P)+): Gdh.
L-Arginine <=> L-Citrulline. 2 L-Arginine + 4 Oxygen + 3 NADPH + 3 H+ <=> 2 Nitric oxide + 2 L-Citrulline + 3 NADP+ + 4 H2O (R00557, EC 1.14.13.39). Catalysed by nitric-oxide synthase, brain: Nos (107998213).
L-Glutamine => Ammonia. L-Glutamine + H2O <=> L-Glutamate + Ammonia (R00256, EC 3.5.1.2, 6.3.5.5). Catalysed by glutaminase: GLS (107997527); carbamoyl-phosphate synthase / aspartate carbamoyltransferase / dihydroorotase: rudimentary.
2-Oxoglutarate => L-Glutamate. L-Alanine + 2-Oxoglutarate <=> Pyruvate + L-Glutamate (R00258, EC 2.6.1.2). Catalysed by alanine transaminase: 108003352.
2-Oxoglutarate => L-Glutamate. L-Aspartate + 2-Oxoglutarate <=> Oxaloacetate + L-Glutamate (R00355, EC 2.6.1.1). Catalysed by aspartate aminotransferase, cytoplasmic: Got1 (107997944); aspartate aminotransferase, mitochondrial: Got2 (108001100).

[Compounds on the reference map, across all species]
CO2; Ammonia; L-Glutamate; 2-Oxoglutarate; L-Aspartate; L-Arginine; L-Glutamine; L-Ornithine; Urea; Fumarate; Carbamoyl phosphate; HCO3-; L-Citrulline; N-Acetylornithine; N-Acetyl-L-glutamate; Urea-1-carboxylate; N-Acetyl-L-glutamate 5-semialdehyde; N-(L-Arginino)succinate; N-Acetyl-L-glutamate 5-phosphate; N-Acetyl-L-citrulline; LysW-L-glutamate; LysW-L-glutamyl 5-phosphate; LysW-L-glutamate 5-semialdehyde; LysW-L-ornithine

Name of this pathway: Arginine biosynthesis - Apis cerana (Asiatic honeybee)
KEGG pathway acer00220
Class: Metabolism > Amino acid metabolism

[Related pathways]
Citrate cycle (TCA cycle); Pyrimidine metabolism; Alanine, aspartate and glutamate metabolism; Arginine and proline metabolism; D-Amino acid metabolism; Nitrogen metabolism
